A KEGG organism pathway
Organism: Pseudomyrmex gracilis (graceful twig ant) (Eukaryotes > Animals > Insects > Hymenoptera)
Genes are placed on KEGG's reference pathway by orthology. The organism may not use every step.

## Reactions
2-Oxo-3-hydroxy-4-phosphobutanoate <=> O-Phospho-4-hydroxy-L-threonine. O-Phospho-4-hydroxy-L-threonine + 2-Oxoglutarate <=> 2-Oxo-3-hydroxy-4-phosphobutanoate + L-Glutamate (R05085, EC 2.6.1.52). Catalysed by phosphoserine aminotransferase: 109854030.
Pyridoxine phosphate => Pyridoxal phosphate. Pyridoxine phosphate + Oxygen <=> Hydrogen peroxide + Pyridoxal phosphate (R00278, EC 1.4.3.5). Catalysed by pyridoxamine 5'-phosphate oxidase: 109860144.
Pyridoxal => Pyridoxal phosphate. ATP + Pyridoxal <=> ADP + Pyridoxal phosphate (R00174, EC 2.7.1.35). Catalysed by pyridoxine kinase: Pdxk (109851944).
Pyridoxal phosphate => Pyridoxal. Pyridoxal phosphate + H2O <=> Pyridoxal + Orthophosphate (R00173, EC 3.1.3.74). Catalysed by pyridoxal phosphate phosphatase PHOSPHO2: 109853991.
Pyridoxine <=> Pyridoxal. Pyridoxine + Oxygen <=> Pyridoxal + Hydrogen peroxide (R01711, EC 1.4.3.5). Catalysed by pyridoxamine 5'-phosphate oxidase: 109860144.
Pyridoxine => Pyridoxine phosphate. ATP + Pyridoxine <=> ADP + Pyridoxine phosphate (R01909, EC 2.7.1.35). Catalysed by pyridoxine kinase: Pdxk.
Pyridoxine phosphate => Pyridoxine. Pyridoxine + Orthophosphate <=> Pyridoxine phosphate + H2O (R01911, EC 3.1.3.74). Catalysed by pyridoxal phosphate phosphatase PHOSPHO2: 109853991.
Pyridoxamine phosphate => Pyridoxal phosphate. Pyridoxamine phosphate + H2O + Oxygen <=> Pyridoxal phosphate + Ammonia + Hydrogen peroxide (R00277, EC 1.4.3.5). Catalysed by pyridoxamine 5'-phosphate oxidase: 109860144.
Pyridoxamine <=> Pyridoxal. Pyridoxamine + H2O + Oxygen <=> Pyridoxal + Ammonia + Hydrogen peroxide (R01710, EC 1.4.3.5). Catalysed by pyridoxamine 5'-phosphate oxidase: 109860144.
Pyridoxamine => Pyridoxamine phosphate. ATP + Pyridoxamine <=> ADP + Pyridoxamine phosphate (R02493, EC 2.7.1.35). Catalysed by pyridoxine kinase: Pdxk.
Pyridoxamine phosphate => Pyridoxamine. Pyridoxamine + Orthophosphate <=> Pyridoxamine phosphate + H2O (R02494, EC 3.1.3.74). Catalysed by pyridoxal phosphate phosphatase PHOSPHO2: 109853991.

Name of this pathway: Vitamin B6 metabolism - Pseudomyrmex gracilis (graceful twig ant)
KEGG pathway pgc00750
Class: Metabolism > Metabolism of cofactors and vitamins
